Organism: Dictyocaulus viviparus. Proteins placed by automatic annotation (unreviewed entries).

Sub-pathway: glutathione from L-cysteine and L-glutamate
Step 1 of 2: glutamate--cysteine ligase (EC 6.3.2.2). Genes: DICVIV_00341 (A0A0D8Y990)
  L-cysteine + L-glutamate + ATP = gamma-L-glutamyl-L-cysteine + ADP + phosphate + H(+) [RHEA:13285]
Step 2 of 2: glutathione synthase (EC 6.3.2.3). Genes: DICVIV_04422 (A0A0D8XZU8)
  gamma-L-glutamyl-L-cysteine + glycine + ATP = glutathione + ADP + phosphate + H(+) [RHEA:13557]

Not placed at a step:
Other members. Genes: DICVIV_03915 (A0A0D8XZ89)

Pathway: glutathione biosynthesis (sulfur metabolism) in Dictyocaulus viviparus.
